reductive TCA cycle I in Chlorella ohadii
Subsystem of Chlorella Ohadii GEM (fayazsoleymani/c_ohadii_GEM), a genome-scale metabolic model of Chlorella ohadii. It holds 9 reactions and 16 genes.
The model file names no subsystems; reactions are grouped by the subsystem or pathway that their identifiers have in BiGG, VMH, KEGG or MetaCyc, so a group may be only a fragment of its pathway.

1. phosphoenolpyruvate carboxylase, EC 4.1.1.31
   phosphoenolpyruvate [cytoplasm] + hydrogencarbonate [cytoplasm] -> pmet_PEPCARBOX-RXN [0]
   Genes: KAI7846334.1 or KAI7840424.1 or KAI7840423.1

2. triacontanoate omega-hydroxylase, EC 1.14.14.177
   triacontanoate + oxygen + Red-NADPH-Hemoprotein-Reductases -> 30-hydroxytriacontanoate + H2O + Ox-NADPH-Hemoprotein-Reductases  (endoplasmicReticulum)
   Genes: KAI7841363.1

3. DNA-3'pp5'G guanylate hydrolase, EC 3.6.1.72
   DNA-with-3-prime-pp-5-prime-G-cap + H2O -> 3-Prime-Phosphate-Terminated-DNAs + 2 H+ + GMP  (cytoplasm)
   Genes: KAI7843036.1

4. glycoprotein endo-alpha-1,2-mannosidase, EC 3.2.1.130
   H2O + GlcMan9GlcNAc2-proteins -> D-glucosyl-alpha(1rarr3)- alpha-D-mannose + Man8-GlcNAc2-protein-A123B12  (cytoplasm)
   Genes: KAI7837064.1

5. spermidine:eIF5A lysine 4-aminobutyltransferase (propane-1,3-diamine-forming);deoxyhypusine synthase, EC 2.5.1.46
   EIF5A-LYSINE [cytoplasm] + spermidine [cytoplasm] + 2.12552e-05 prot_KAI7841107.1 [0] -> propane-1,3-diamine [cytoplasm] + CPD-9973 [cytoplasm] + H+ [cytoplasm]
   Genes: KAI7843986.1

6. tRXN_C05759_mi_ch
   3-Oxotetradecanoyl-[acp] [mitochondrion] -> 3-Oxotetradecanoyl-[acp] [chloroplast]

7. tRXN_GLYCEROL-3P_mi_ch
   sn-glycerol 3-phosphate [mitochondrion] -> sn-glycerol 3-phosphate [chloroplast] Closed in the default model.

8. 3oxoacyl-acp synthase (c18:0)
   Malonyl-[acyl-carrier protein] + hexadecanoyl-acp -> 3-oxo-stearoyl-ACPs + Acyl-carrier protein + CO2  (cytoplasm)
   Genes: KAI7840743.1 or (KAI7839836.1 and KAI7841988.1) or KAI7838733.1 or KAI7840744.1 or KAI7836640.1 or KAI7844434.1 Closed in the default model.

9. serine hydroxymethyltransferase;5,10-methylenetetrahydrofolate:glycine hydroxymethyltransferase_cytoplasm
   L-serine + THF-GLU-N -> glycine + METHYLENE-THF-GLU-N + H2O  (cytoplasm)
   Genes: KAI7836287.1 or KAI7844416.1 Closed in the default model.